Organism: Pseudarthrobacter siccitolerans. Proteins placed by automatic annotation (unreviewed entries).

Sub-pathway: N(2)-acetyl-L-ornithine from L-glutamate
Step 1 of 4: amino-acid N-acetyltransferase (EC 2.3.1.1); glutamate N-acetyltransferase (EC 2.3.1.35). Genes: argJ (ARTSIC4J27_2701, A0A024H4M3)
  L-glutamate + acetyl-CoA = N-acetyl-L-glutamate + CoA + H(+) [RHEA:24292]
  N(2)-acetyl-L-ornithine + L-glutamate = N-acetyl-L-glutamate + L-ornithine [RHEA:15349]
Step 2 of 4: acetylglutamate kinase (EC 2.7.2.8). Genes: argB (ARTSIC4J27_2700, A0A024H3Y1)
  N-acetyl-L-glutamate + ATP = N-acetyl-L-glutamyl 5-phosphate + ADP [RHEA:14629]
Step 3 of 4: N-acetyl-gamma-glutamyl-phosphate reductase (EC 1.2.1.38). Genes: argC (ARTSIC4J27_2702, A0A024H3H7)
  N-acetyl-L-glutamate 5-semialdehyde + phosphate + NADP(+) = N-acetyl-L-glutamyl 5-phosphate + NADPH + H(+) [RHEA:21588]
Step 4 of 4: acetylornithine transaminase (EC 2.6.1.11). Genes: argD (ARTSIC4J27_2699, A0A024H4A3)
  N(2)-acetyl-L-ornithine + 2-oxoglutarate = N-acetyl-L-glutamate 5-semialdehyde + L-glutamate [RHEA:18049]

Sub-pathway: carbamoyl phosphate from bicarbonate
Step 1 of 1: carbamoyl-phosphate synthase (glutamine-hydrolyzing) (EC 6.3.5.5). Genes: carA (ARTSIC4J27_1949, A0A024H2M1)
  hydrogencarbonate + L-glutamine + 2 ATP + H2O = carbamoyl phosphate + L-glutamate + 2 ADP + phosphate + 2 H(+) [RHEA:18633]
  L-glutamine + H2O = L-glutamate + NH4(+) [RHEA:15889]
Step 1 of 1: carbamoyl-phosphate synthase (glutamine-hydrolyzing) (EC 6.3.5.5); carbamoyl-phosphate synthase (ammonia) (EC 6.3.4.16). Genes: carB (ARTSIC4J27_1950, A0A024H1F9)
  hydrogencarbonate + L-glutamine + 2 ATP + H2O = carbamoyl phosphate + L-glutamate + 2 ADP + phosphate + 2 H(+) [RHEA:18633]
  hydrogencarbonate + NH4(+) + 2 ATP = carbamoyl phosphate + 2 ADP + phosphate + 2 H(+) [RHEA:18029]

Sub-pathway: L-arginine from L-ornithine and carbamoyl phosphate
Step 2 of 3: argininosuccinate synthase (EC 6.3.4.5). Genes: argG (ARTSIC4J27_2696, A0A024H4L7)
  L-citrulline + L-aspartate + ATP = 2-(N(omega)-L-arginino)succinate + AMP + diphosphate + H(+) [RHEA:10932]
Step 3 of 3: argininosuccinate lyase (EC 4.3.2.1). Genes: argH (ARTSIC4J27_2695, A0A024H3X6)
  2-(N(omega)-L-arginino)succinate = fumarate + L-arginine [RHEA:24020]

Not placed at a step:
Other members. Genes: argR (ARTSIC4J27_2697, A0A024H3H2)

Pathway: L-arginine biosynthesis (amino-acid biosynthesis) in Pseudarthrobacter siccitolerans.
